# External stimuli response > virus > tobamovirus multiplication > replication host factor (TOM2A)

Organism: Glycine max
Source: MapMan bin assignment (MapMan store resource 533)

Genes assigned to this bin (3):
- LOC100791911 (tobamovirus multiplication protein 2A)
- LOC100793680 (tetraspanin domain-containing protein)
- LOC100815033 (tobamovirus multiplication protein 2A)

Identifier: 26.11.2.2
Parent bin: External stimuli response > virus > tobamovirus multiplication
